Pathway: Pentose and glucuronate interconversions - Calycomorphotria hydatis
KEGG pathway chya00040
Organism: Calycomorphotria hydatis (Prokaryotes > Bacteria > Planctomycetota > Calycomorphotria)
Derived from the reference map by orthology, which does not show that the pathway is active here.
Class: Metabolism > Carbohydrate metabolism

Reactions
- UDP-glucose <=> UDP-glucuronate. UDP-glucose + H2O + 2 NAD+ <=> UDP-glucuronate + 2 NADH + 2 H+ (R00286, EC 1.1.1.22). Catalysed by UDPglucose 6-dehydrogenase: tuaD (V22_22660).
- Xylitol <=> D-Xylulose. Xylitol + NAD+ <=> D-Xylulose + NADH + H+ (R01896, EC 1.1.1.14). Catalysed by L-iditol 2-dehydrogenase: gutB (V22_13600), V22_37640.
- D-Xylulose <=> D-Xylulose 5-phosphate. ATP + D-Xylulose <=> ADP + D-Xylulose 5-phosphate (R01639, EC 2.7.1.17). Catalysed by xylulokinase: xylB (V22_12130).
- D-Glucuronate <=> D-Fructuronate (R01482, EC 5.3.1.12). Catalysed by glucuronate isomerase: V22_26830.
- D-Galacturonate <=> D-Tagaturonate (R01983, EC 5.3.1.12). Catalysed by glucuronate isomerase: V22_26830.
- L-Xylulose <=> L-Xylulose 1-phosphate. ATP + L-Xylulose <=> ADP + L-Xylulose 1-phosphate (R01902, EC 2.7.1.5). Catalysed by rhamnulokinase: rhaB_1 (V22_01240), rhaB_2 (V22_14950).
- D-Xylose => D-Xylonolactone. D-Xylose + NAD+ <=> D-Xylonolactone + NADH + H+ (R01429, EC 1.1.1.121, 1.1.1.175). Catalysed by D-xylose 1-dehydrogenase (NADP+, D-xylono-1,5-lactone-forming): gfo_4 (V22_11600).
- 2-Dehydro-3-deoxy-D-xylonate => 2,5-Dioxopentanoate. 2-Dehydro-3-deoxy-D-xylonate <=> 2,5-Dioxopentanoate + H2O (R09186, EC 4.2.1.141). Catalysed by 2-dehydro-3-deoxy-D-arabinonate dehydratase: V22_34420.
- 2,5-Dioxopentanoate => 2-Oxoglutarate. 2,5-Dioxopentanoate + NADP+ + H2O <=> 2-Oxoglutarate + NADPH + H+ (R00264, EC 1.2.1.26). Catalysed by 2,5-dioxopentanoate dehydrogenase: aldH (V22_17170).
- D-Xylose => D-Xylonolactone. D-Xylose + NADP+ <=> D-Xylonolactone + NADPH + H+ (R01430, EC 1.1.1.179). Catalysed by D-xylose 1-dehydrogenase (NADP+, D-xylono-1,5-lactone-forming): gfo_4.
- D-Xylose <=> D-Xylulose (R01432, EC 5.3.1.5). Catalysed by xylose isomerase: xylA (V22_15940).
- D-Tagaturonate <=> D-Fructuronate (R11624, EC 5.1.2.7). Catalysed by tagaturonate epimerase: V22_27320.
- D-Ribulose 5-phosphate <=> D-Xylulose 5-phosphate (R01529, EC 5.1.3.1). Catalysed by ribulose-phosphate 3-epimerase: rpe (V22_14820).
- D-Ribulose <=> D-Ribulose 5-phosphate. ATP + D-Ribulose <=> ADP + D-Ribulose 5-phosphate (R01526, EC 2.7.1.47). Catalysed by D-ribulokinase: araB (V22_39760).
- D-Ribulose 1-phosphate <=> Glycerone phosphate + Glycolaldehyde (R12696, EC 4.1.2.17). Catalysed by L-fuculose-phosphate aldolase: mtnB (V22_01090).
